A KEGG organism pathway
Organism: Neptunomonas japonica (Prokaryotes > Bacteria > other Gammaproteobacteria > Neptunomonas)
Derived from the reference map by orthology, which does not show that the pathway is active here.
Only part of this genome's gene assignments is listed here.

[Reactions]
Benzoyl phosphate => Benzoate. Benzoyl phosphate + H2O <=> Benzoate + Orthophosphate (R01421, EC 3.6.1.7). Catalysed by acylphosphatase: acyP (NEJAP_1997).
Phenol => 4-Hydroxybenzoate. 4-Hydroxybenzoate <=> Phenol + CO2 (R01238, EC 4.1.1.61). Catalysed by flavin prenyltransferase: ubiX (NEJAP_2885).
Crotonoyl-CoA => (S)-3-Hydroxybutanoyl-CoA. (S)-3-Hydroxybutanoyl-CoA <=> Crotonoyl-CoA + H2O (R03026, EC 4.2.1.17). Catalysed by enoyl-CoA hydratase: NEJAP_1749.
Benzamide => Benzoate. Benzamide + H2O <=> Benzoate + Ammonia (R05590, EC 3.5.1.4). Catalysed by amidase: NEJAP_0113.
3-Hydroxy-5-oxohexanoate => 3-Hydroxy-5-oxohexanoyl-CoA. 3-Hydroxy-5-oxohexanoate + Acetyl-CoA <=> 3-Hydroxy-5-oxohexanoyl-CoA + Acetate (R07832, EC 2.8.3.8). Catalysed by acetate CoA/acetoacetate CoA-transferase alpha subunit: atoD (NEJAP_0615); acetate CoA/acetoacetate CoA-transferase beta subunit: atoA (NEJAP_0614).

This pathway is Aminobenzoate degradation - Neptunomonas japonica.
KEGG pathway njp00627
Class: Metabolism > Xenobiotics biodegradation and metabolism
